# Citrate Lyase Activation (PW513763)

Organism: Veillonella atypica ACS-049-V-Sch6
Category: Metabolic
Propagated by homology from PW002075

## Proteins
Polyprenyl synthetase

## Genes in the diagram
HMPREF9321_1437, HMPREF9321_0063, HMPREF9321_1618

## Compounds and other labels in the diagram
2'-(5-Triphosphoribosyl)-3'-dephospho-CoA; 4'-phosphopantetheine; [a holo citrate lyase acyl-carrier protein];  [an apo citrate-lyase acyl-carrier protein]; Acetic acid; Adenine; Adenosine monophosphate; Adenosine triphosphate; an acetyl-[holo citrate lyase acyl-carrier protein]; Dephospho-CoA; Hydrogen Ion; Protein; Pyrophosphate; S-acetyl phosphopantetheine; Water

## Description
The citrate lyase activation starts with a 3-dephospho-CoA reacting with ATP and a hydrogen ion through a triphosphoribosyl-dephospho-CoA synthase resulting in a adenine and a 2'-(5'-triphospho-alpha-D-ribosyl)-3'-dephospho-CoA. The latter compound in turn reacts with with a citrate lyase acyl-carrier protein through a apo-citrate lyase phosphoribosyl-dephospho-CoA transferase resulting in the release of a pyrophosphate and a hydrogen ion and a holo citrate lyase acyl-carrier protein.This protein complex can either react with a hydrogen ion and a acetate resulting in the release of a water and an acetyl-holo citrate lyase acyl-carrier protein. The holo acyl-carrier protein creacts with an ATP and an acetate through a citrate lyase synthase resulting in the release of an AMP, a pyrophosphate and an acetyl-holo citrate lyase acyl-ccarrier protein. The holo citrate lyase acyl-carrier protein can also interact with an S-acetyl phosphopantethiene resulting in the release of a 4-phosphopantethiene and an acetyl-holo citrate lyase acyl-carrier protein.